Adenosylcobalamin biosynthesis in Acidovorax carolinensis

Class: Cofactor biosynthesis. Proteins placed by automatic annotation (unreviewed entries).

Sub-pathway: cob(II)yrinate a,c-diamide from precorrin-2 (aerobic route)
Step 1 of 10: precorrin-2 C(20)-methyltransferase (EC 2.1.1.130). Genes: CBP36_19130 (A0A240UJ91)
  precorrin-2 + S-adenosyl-L-methionine = precorrin-3A + S-adenosyl-L-homocysteine + H(+) [RHEA:16841]

Sub-pathway: cob(II)yrinate a,c-diamide from sirohydrochlorin (anaerobic route)
Step 6 of 10: cobalt-precorrin-5B (C(1))-methyltransferase (EC 2.1.1.195). Genes: cbiD (CBP36_19140, A0A240TXK9)
  Co-precorrin-5B + S-adenosyl-L-methionine = Co-precorrin-6A + S-adenosyl-L-homocysteine [RHEA:26285]

Sub-pathway: adenosylcobalamin from cob(II)yrinate a,c-diamide
Step 2 of 7: corrinoid adenosyltransferase (EC 2.5.1.17). Genes: CBP36_08305 (A0A240UI75)
  2 cob(II)yrinate a,c diamide + reduced [electron-transfer flavoprotein] + 2 ATP = 2 adenosylcob(III)yrinate a,c-diamide + 2 triphosphate + oxidized [electron-transfer flavoprotein] + 3 H(+) [RHEA:11528]
  2 cob(II)alamin + reduced [electron-transfer flavoprotein] + 2 ATP = 2 adenosylcob(III)alamin + 2 triphosphate + oxidized [electron-transfer flavoprotein] + 3 H(+) [RHEA:28671]
Step 5 of 7: adenosylcobinamide-phosphate guanylyltransferase (EC 2.7.7.62); adenosylcobinamide kinase (EC 2.7.1.156). Genes: CBP34_07600 (A0A240U2C3)
  adenosylcob(III)inamide phosphate + GTP + H(+) = adenosylcob(III)inamide-GDP + diphosphate [RHEA:22712]
  adenosylcob(III)inamide + ATP = adenosylcob(III)inamide phosphate + ADP + H(+) [RHEA:15769]
  adenosylcob(III)inamide + GTP = adenosylcob(III)inamide phosphate + GDP + H(+) [RHEA:15765]
Step 7 of 7: adenosylcobinamide-GDP ribazoletransferase (EC 2.7.8.26). Genes: cobS (CBP34_03090, A0A240TZ37), cobS (CBP36_03565, A0A240U965)
  alpha-ribazole + adenosylcob(III)inamide-GDP = adenosylcob(III)alamin + GMP + H(+) [RHEA:16049]
  alpha-ribazole 5'-phosphate + adenosylcob(III)inamide-GDP = adenosylcob(III)alamin 5'-phosphate + GMP + H(+) [RHEA:23560]

Not placed at a step:
Other members. Genes: CBP36_19115 (A0A240TXM1), CBP36_19135 (A0A240TYV4), CBP36_19145 (A0A240TYX2), cobQ (CBP34_07655, A0A240U2H8), cobD (CBP34_07645, A0A240U7Y6), cobD (CBP36_14675, A0A240UFK6), cobD (CBP36_08315, A0A240UH49), CBP36_19155 (A0A240UJ03), cobQ (CBP36_08325, A0ACD6B176), CBP36_08270 (A0ACD6B187), cobD (CBP34_14750, A0ACD6B1S1)
